One subsystem of 2692236.3 (emmamglass/ProbioticsAndWomensHealth), a genome-scale metabolic model of Thalassovita mangrovi: 12 reactions and 21 genes.
The model file names no subsystems; reactions are grouped by the subsystem or pathway that their identifiers have in BiGG, VMH, KEGG or MetaCyc, so a group may be only a fragment of its pathway.
Gene identifiers with a prefix, such as rhp:LPB142_07230, appear to be sequence matches in KEGG and can belong to other species.

1. Imidazole acetaldehyde:NAD+ oxidoreductase, EC 1.2.1.3
   Imidazole acetaldehyde + H2O + NAD <=> 4-Imidazoleacetate + NADH + 2 H+  (cytosol)
   Genes: rhp:LPB142_07230 or tgl:HFZ77_10515 or rfr:Rfer_1025 or tgl:HFZ77_10370

2. N-Formyl-L-glutamate amidohydrolase, EC 3.5.1.68
   N-Formyl-L-glutamate + H2O <=> L-Glutamate + Formate  (cytosol)
   Genes: ccro:CMC5_039880 or rle:RL4092

3. 5-Amino-2-oxopentanoate:2-oxoglutarate aminotransferase, EC 2.6.1.9
   imidazole acetol-phosphate + L-Glutamate <=> 2-Oxoglutarate + L-histidinol-phosphate  (cytosol)
   Genes: tgl:HFZ77_13115 or tgl:HFZ77_18175 or tpro:Ga0080559_TMP3053

4. HISTIDPHOS-RXN, EC 3.1.3.15
   L-histidinol-phosphate + H2O => L-Histidinol + Phosphate  (cytosol)
   Genes: hsi:BOX17_08770

5. Histidinol dehydrogenase, EC 1.1.1.23
   NAD + L-Histidinol <=> NADH + H+ + L-Histidinal  (cytosol)
   Genes: tgl:HFZ77_06505

6. Histidinal dehydrogenase, EC 1.1.1.23
   L-Histidinal + H2O + NAD <=> L-Histidine + NADH + 2 H+  (cytosol)
   Genes: tgl:HFZ77_06505

7. Phosphoribosyladenosine Triphosphate:Pyrophosphate Phosphoribosyltransferase, EC 2.4.2.17
   ATP + PRPP => Phosphoribosyl-ATP + PPi + H+  (cytosol)
   Genes: tgl:HFZ77_17890 or tgl:HFZ77_17885

8. Phosphoribosyl-Atp Pyrophosphatase, EC 3.6.1.31
   H2O + Phosphoribosyl-ATP => Phosphoribosyl-AMP + PPi + 2 H+  (cytosol)
   Genes: tgl:HFZ77_04255 or vff:VITFI_CDS0187

9. 1-(5-phospho-D-ribosyl)-AMP 1,6-hydrolase, EC 3.5.4.19
   H2O + Phosphoribosyl-AMP <=> phosphoribosylformiminoaicar-phosphate  (cytosol)
   Genes: tgl:HFZ77_01745 or vff:VITFI_CDS0187

10. 1-(5-Phosphoribosyl)-5-[(5-Phosphoribosylamino)Methylideneamino]Imidazole-4-Carboxamide Ketol-Isomerase, EC 5.3.1.16
   phosphoribosylformiminoaicar-phosphate <=> phosphoribulosylformimino-AICAR-phosphate  (cytosol)
   Genes: tgl:HFZ77_04245

11. GLUTAMIDOTRANS-RXN, EC 2.4.2.-, 4.1.3.-, 4.3.2.10
   phosphoribulosylformimino-AICAR-phosphate + L-Glutamine => D-erythro-imidazol-glycerol-phosphate + L-Glutamate + H+ + AICAR  (cytosol)
   Genes: tgl:HFZ77_04250 or tgl:HFZ77_04230 or rsy:RSUY_05230

12. D-erythro-1-(Imidazol-4-yl)glycerol 3-phosphate hydro-lyase, EC 4.2.1.19
   D-erythro-imidazol-glycerol-phosphate => H2O + imidazole acetol-phosphate  (cytosol)
   Genes: tgl:HFZ77_04225

Subsystem: Histidine metabolism